Photosynthesis > photophosphorylation > chlororespiration > NADH dehydrogenase-like (NDH) complex > subcomplex A > component NdhK
Populus trichocarpa, MapMan bin assignment (PLAZA 5.0)

Identifier: 1.1.8.1.2.4
Parent bin: Photosynthesis > photophosphorylation > chlororespiration > NADH dehydrogenase-like (NDH) complex > subcomplex A

Genes assigned to this bin (1):
- ndhK (NADH dehydrogenase subunit K)
